Redox homeostasis > tocopherol biosynthesis > MPBQ-methyltransferase (VTE3)
Lotus japonicus, MapMan bin assignment (PLAZA 5.0)

Identifier: 10.6.4
Parent bin: Redox homeostasis > tocopherol biosynthesis

Genes assigned to this bin (2):
- Lj5g0013206
- Lj5g0019987
